Organism: Zostera marina
Source: MapMan bin assignment (PLAZA 5.0)

Genes assigned to this bin (1):
- Zosma01g28700

MapMan bin: Protein translocation > nucleus > nucleocytoplasmic transport > nuclear pore complex (NPC) > cytoplasmic filaments > nucleoporin (NUP214)
Identifier: 23.5.1.1.7.1
Parent bin: Protein translocation > nucleus > nucleocytoplasmic transport > nuclear pore complex (NPC) > cytoplasmic filaments
